Organism: Homo sapiens

Components:
- ZNRD2 (Ubiquitin ligase substrate adapter ZNRD2, UniProt O60232)
- DGKQ (Diacylglycerol kinase theta, UniProt P52824)
- ARHGEF5 (Rho guanine nucleotide exchange factor 5, UniProt Q12774)
- TNK1 (Non-receptor tyrosine-protein kinase TNK1, UniProt Q13470)
- DUSP5 (Dual specificity protein phosphatase 5, UniProt Q16690)
- BBS10 (BBSome complex assembly protein BBS10, UniProt Q8TAM1)
- SH3RF2 (E3 ubiquitin-protein ligase SH3RF2, UniProt Q8TEC5)
- UHRF2 (E3 ubiquitin-protein ligase UHRF2, UniProt Q96PU4)
- MTG1 (Mitochondrial ribosome-associated GTPase 1, UniProt Q9BT17)
- TANC1 (Protein TANC1, UniProt Q9C0D5)
- PIF1 (ATP-dependent DNA helicase PIF1, UniProt Q9H611)
- PLEK2 (Pleckstrin-2, UniProt Q9NYT0)
- SMARCAL1 (SNF2 related chromatin remodeling annealing helicase 1, UniProt Q9NZC9)

hu.MAP: huMAP3_12385.1
Evidence: machine learning method evidence used in automatic assertion (ECO:0008004)

Complex: Predicted complex ARHGEF5-BBS10-DGKQ-DUSP5 and others
Complex Portal accession: CPX-20622